L-arginine biosynthesis in Dictyobacter aurantiacus

Class: Amino-acid biosynthesis. Proteins placed by automatic annotation (unreviewed entries).

Sub-pathway: N(2)-acetyl-L-ornithine from L-glutamate
Step 1 of 4: amino-acid N-acetyltransferase (EC 2.3.1.1); glutamate N-acetyltransferase (EC 2.3.1.35). Genes: argJ2 (KDAU_11940, A0A401ZAI5)
  L-glutamate + acetyl-CoA = N-acetyl-L-glutamate + CoA + H(+) [RHEA:24292]
  N(2)-acetyl-L-ornithine + L-glutamate = N-acetyl-L-glutamate + L-ornithine [RHEA:15349]
Step 2 of 4: acetylglutamate kinase (EC 2.7.2.8). Genes: argB (KDAU_02310, A0A401Z7T1)
  N-acetyl-L-glutamate + ATP = N-acetyl-L-glutamyl 5-phosphate + ADP [RHEA:14629]
Step 3 of 4: N-acetyl-gamma-glutamyl-phosphate reductase (EC 1.2.1.38). Genes: argC_1 (KDAU_02320, A0A401Z7S9)
  N-acetyl-L-glutamate 5-semialdehyde + phosphate + NADP(+) = N-acetyl-L-glutamyl 5-phosphate + NADPH + H(+) [RHEA:21588]
Step 4 of 4: acetylornithine transaminase (EC 2.6.1.11). Genes: argD_2 (KDAU_37180, A0A401ZHP6)
  N(2)-acetyl-L-ornithine + 2-oxoglutarate = N-acetyl-L-glutamate 5-semialdehyde + L-glutamate [RHEA:18049]

Sub-pathway: carbamoyl phosphate from bicarbonate
Step 1 of 1: carbamoyl-phosphate synthase (glutamine-hydrolyzing) (EC 6.3.5.5). Genes: carA_1 (KDAU_03220, A0A401Z820), carA_2 (KDAU_13240, A0A401ZAV9)
  hydrogencarbonate + L-glutamine + 2 ATP + H2O = carbamoyl phosphate + L-glutamate + 2 ADP + phosphate + 2 H(+) [RHEA:18633]
  L-glutamine + H2O = L-glutamate + NH4(+) [RHEA:15889]

Sub-pathway: L-arginine from L-ornithine and carbamoyl phosphate
Step 2 of 3: argininosuccinate synthase (EC 6.3.4.5). Genes: argG (KDAU_13340, A0A401ZAW9)
  L-citrulline + L-aspartate + ATP = 2-(N(omega)-L-arginino)succinate + AMP + diphosphate + H(+) [RHEA:10932]
Step 3 of 3: argininosuccinate lyase (EC 4.3.2.1). Genes: argH (KDAU_13330, A0A401ZAW3)
  2-(N(omega)-L-arginino)succinate = fumarate + L-arginine [RHEA:24020]
